A KEGG organism pathway
Organism: Vanderwaltozyma polyspora (Eukaryotes > Fungi > Ascomycetes > Saccharomycetes)
Genes are placed on KEGG's reference pathway by orthology. The organism may not use every step.

[Genes]
Kpol_1024p39: hypothetical protein [K10752]
Kpol_1045p78: hypothetical protein [K10752]
Kpol_1052p2: hypothetical protein [K06689; EC 2.3.2.23]
Kpol_1070p18: hypothetical protein [K10276; EC 1.14.11.27]
Kpol_1055p6: hypothetical protein [K03094]
Kpol_513p25: hypothetical protein [K11838; EC 3.4.19.12]
Kpol_1025p43: hypothetical protein [K03115]
Kpol_473p21: hypothetical protein [K03115]
Kpol_526p41: hypothetical protein [K03115]
Kpol_1060p24: hypothetical protein [K11805]
Kpol_1055p12: hypothetical protein [K14827]
Kpol_1048p38: hypothetical protein [K14963]
Kpol_1038p11: hypothetical protein [K06067; EC 3.5.1.98]

Name of this pathway: Polycomb repressive complex - Vanderwaltozyma polyspora
KEGG pathway vpo03083
Class: Genetic Information Processing > Chromosome
